A KEGG organism pathway
Organism: Chanodichthys erythropterus (predatory carp) (Eukaryotes > Animals > Fishes > Cypriniformes)
Derived from the reference map by orthology, which does not show that the pathway is active here.

## Reactions
- Sulfate <=> Adenylyl sulfate. ATP + Sulfate <=> Diphosphate + Adenylyl sulfate (R00529, EC 2.7.7.4). Catalysed by 3'-phosphoadenosine 5'-phosphosulfate synthase: papss2a (137006999), papss2b (137007429), papss1 (137032941).
- Adenylyl sulfate => 3'-Phosphoadenylyl sulfate. ATP + Adenylyl sulfate <=> ADP + 3'-Phosphoadenylyl sulfate (R00509, EC 2.7.1.25). Catalysed by 3'-phosphoadenosine 5'-phosphosulfate synthase: papss2a, papss2b, papss1.
- 3'-Phosphoadenylyl sulfate => Adenylyl sulfate. 3'-Phosphoadenylyl sulfate + H2O <=> Adenylyl sulfate + Orthophosphate (R00508, EC 3.1.3.7). Catalysed by Golgi-resident PAP phosphatase: bpnt2 (137002713).
- Sulfite => Sulfate. Sulfite + Oxygen + H2O <=> Sulfate + Hydrogen peroxide (R00533, EC 1.8.3.1). Catalysed by sulfite oxidase: suox (137021764).
- Hydrogen sulfide => S-Sulfanylglutathione. Hydrogen sulfide + Glutathione + Quinone <=> S-Sulfanylglutathione + Hydroquinone (R11929, EC 1.8.5.8). Catalysed by eukaryotic sulfide quinone oxidoreductase: sqor (137015074).
- S-Sulfanylglutathione => Sulfite. S-Sulfanylglutathione + Oxygen + H2O <=> Glutathione + Sulfite (R08678, EC 1.13.11.18). Catalysed by sulfur dioxygenase: ethe1 (137028404).
- Methanethiol => Hydrogen sulfide. Methanethiol + Oxygen + H2O <=> Hydrogen sulfide + Formaldehyde + Hydrogen peroxide (R01851, EC 1.8.3.4). Catalysed by methanethiol oxidase: selenbp1 (137032945).
- Thiosulfate => Sulfite. Thiosulfate + Cyanide ion <=> Sulfite + Thiocyanate (R01931, EC 2.8.1.1). Catalysed by thiosulfate/3-mercaptopyruvate sulfurtransferase: mpst (137017367).

The pathway described above: Sulfur metabolism - Chanodichthys erythropterus (predatory carp)
KEGG pathway cery00920
Class: Metabolism > Energy metabolism

Sulfur is an essential element for life and the metabolism of organic sulfur compounds plays an important role in the global sulfur cycle. Sulfur occurs in various oxidation states ranging from +6 in sulfate to -2 in sulfide (H2S). Sulfate reduction can occur in both an energy consuming assimilatory pathway and an energy producing dissimilatory pathway. The assimilatory pathway, which is found in a wide range of organisms, produces reduced sulfur compounds for the biosynthesis of S-containing amino acids and does not lead to direct excretion of sulfide. In the dissimilatory pathway, which is restricted to obligatory anaerobic bacterial and archaeal lineages, sulfate (or sulfur) is the terminal electron acceptor of the respiratory chain producing large quantities of inorganic sulfide. Both pathways start from the activation of sulfate by reaction with ATP to form adenylyl sulfate (APS). In the assimilatory pathway APS is converted to 3'-phosphoadenylyl sulfate (PAPS) and then reduced to sulfite, and sulfite is further reduced to sulfide by the assimilatory sulfite reductase. In the dissimilatory pathway APS is directly reduced to sulfite, and sulfite is further reduced to sulfide by the dissimilatory sulfite reductase. The capacity for oxidation of sulfur is quite widespread among bacteria and archaea, comprising phototrophs and chemolithoautotrophs. The SOX (sulfur-oxidation) system is a well-known sulfur oxidation pathway and is found in both photosynthetic and non-photosynthetic sulfur-oxidizing bacteria. Green sulfur bacteria and purple sulfur bacteria carry out anoxygenic photosynthesis with reduced sulfur compounds such as sulfide and elemental sulfur, as well as thiosulfate (in some species with the SOX system), as the electron donor for photoautotrophic growth. In some chemolithoautotrophic sulfur oxidizers (such as Thiobacillus denitrificans), it has been suggested that dissimilatory sulfur reduction enzymes operate in the reverse direction, forming a sulfur oxidation pathway from sulfite to APS and then to sulfate.
